A KEGG organism pathway
Organism: Cognaticolwellia beringensis (Prokaryotes > Bacteria > other Gammaproteobacteria > Cognaticolwellia)
The steps and any description are KEGG's general ones. This genome's genes are matched to them by orthology.

Reactions
  di-trans,poly-cis-Undecaprenyl diphosphate => di-trans,poly-cis-Undecaprenyl phosphate. di-trans,poly-cis-Undecaprenyl diphosphate + H2O <=> di-trans,poly-cis-Undecaprenyl phosphate + Orthophosphate (R05627, EC 3.6.1.27). Catalysed by undecaprenyl-diphosphatase: B5D82_02220.
  UDP-N-acetyl-D-glucosamine + di-trans,poly-cis-Undecaprenyl phosphate => N-Acetyl-alpha-D-glucosaminyl-diphospho-ditrans,octacis-undecaprenol. UDP-N-acetyl-D-glucosamine + di-trans,poly-cis-Undecaprenyl phosphate <=> N-Acetyl-alpha-D-glucosaminyl-diphospho-ditrans,octacis-undecaprenol + UMP (R12859, EC 2.7.8.33). Catalysed by UDP-GlcNAc:undecaprenyl-phosphate/decaprenyl-phosphate GlcNAc-1-phosphate transferase: wecA (B5D82_01835).
  N-Acetyl-alpha-D-glucosaminyl-diphospho-ditrans,octacis-undecaprenol + UDP-N-acetyl-D-mannosamine => N-Acetyl-beta-D-mannosaminyl-(1->4)-N-acetyl-alpha-D-glucosaminyl-diphospho-ditrans,octacis-undecaprenol. UDP-N-acetyl-D-mannosamine + N-Acetyl-alpha-D-glucosaminyl-diphospho-ditrans,octacis-undecaprenol <=> N-Acetyl-beta-D-mannosaminyl-(1->4)-N-acetyl-alpha-D-glucosaminyl-diphospho-ditrans,octacis-undecaprenol + UDP (R06129, EC 2.4.1.187). Catalysed by N-acetylglucosaminyldiphosphoundecaprenol N-acetyl-beta-D-mannosaminyltransferase: B5D82_01920.
  CDP-glycerol + 4-O-[(2R)-1-Glycerophospho]-N-acetyl-beta-D-mannosaminyl-(1->4)-N-acetyl-alpha-D-glucosaminyl-diphospho-ditrans,octacis-undecaprenol => (GlcNAc)1 (Gro)2 (ManNAc)1 (P)2 (PP-Und)1. CDP-glycerol + 4-O-[(2R)-1-Glycerophospho]-N-acetyl-beta-D-mannosaminyl-(1->4)-N-acetyl-alpha-D-glucosaminyl-diphospho-ditrans,octacis-undecaprenol <=> CMP + G13172 (R12868, EC 2.7.8.45). Catalysed by teichoic acid glycerol-phosphate transferase: B5D82_09540.
  UDP-N-acetyl-alpha-D-glucosamine => UDP-2-acetamido-4-dehydro-2,6-dideoxyglucose. UDP-N-acetyl-alpha-D-glucosamine <=> UDP-2-acetamido-4-dehydro-2,6-dideoxyglucose + H2O (R10266, EC 4.2.1.135). Catalysed by UDP-N-acetylglucosamine 4,6-dehydratase: B5D82_08975.

Name of this pathway: Teichoic acid biosynthesis - Cognaticolwellia beringensis
KEGG pathway cber00552
Class: Metabolism > Glycan biosynthesis and metabolism

Teichoic acids (TAs) are a class of cell surface glycopolymers found in the cell wall of Gram-positive bacteria. They are anionic polymers consisting of glycerol phosphate (GroP) or ribitol phosphate (RboP) repeat units linked by phosphodiester bonds. There are two types of teichoic acids: wall teichoic acid (WTA), which is attached to peptidoglycan by a disaccharide linkage unit, and lipoteichoic acid (LTA), which is attached to the plasma membrane by the Glc-DAG anchor. The repat units of both WTA and LTA may further be modified by glycosyl residues and/or D-alanine esters, generating structural variations.
